Class I peroxisomal membrane protein import

Organism: Canis familiaris
Source: Reactome R-CFA-9603798; GO: protein import into peroxisome membrane (GO:0045046)

Inferred computationally, by protein orthology, from the curated human pathway; names of forms and residue numbers follow that pathway's proteins.

Parent pathway: Protein localization

Evidence (PubMed): 25062251, 28146471, 25903784, 25517356, 26392202, 10430017, 28325759, 16895967, 12924628, 17069900, 16717127, 16980692, 20554521, 25002403, 25177298, 16280322, 18174172, 21768384, 15007061, 21102411, 26408931, 26572236, 19114594, 26434995

Steps in order:

1. PEX19 binds class I peroxisomal membrane proteins
PEX19 {S-farnesyl-L-cysteine at 296} + Class I Peroxisomal Membrane Proteins -> PEX19:class I PMP
Takes place in: cytosol
Where:
  Class I Peroxisomal Membrane Proteins = any of ABCD1, ABCD2, ABCD3, ACBD5, ALDH3A2-2, ATAD1, FIS1, GDAP1, PEX12, PEX13, PEX14, PEX16, SLC25A17, PEX11B, PEX2
  PEX19:class I PMP = complex of PEX19 {S-farnesyl-L-cysteine at 296}, Class I Peroxisomal Membrane Proteins
Evidence (PubMed): 23628762, 15713480, 18782765, 28325759, 26777132, 20531392, 23460677, 11390669, 17069900, 15781447, 16980692, 11402059, 11883941, 12751901, 16280322, 14709540, 28281558, 11453642, 16791427, 11590176, 10704444, 9418908
Followed by: step 2

2. PEX19:class I PMP binds PEX3
PEX3 [peroxisomal membrane] + PEX19:class I PMP [cytosol] -> PEX3:PEX19:class I PMP [peroxisomal membrane]
Where:
  PEX3:PEX19:class I PMP = complex of PEX3, PEX19:class I PMP
Evidence (PubMed): 25062251, 22624858, 10430017, 16895967, 26777132, 12924628, 17069900, 16980692, 20554521, 16280322, 18174172, 15007061, 21102411
Followed by: step 3

3. PEX3:PEX19:class I PMP dissociates
PEX3:PEX19:class I PMP [peroxisomal membrane] -> PEX3 [peroxisomal membrane] + Class I Peroxisomal Membrane Proteins [peroxisomal membrane] + PEX19 {S-farnesyl-L-cysteine at 296} [cytosol]
Evidence (PubMed): 16280322, 15007061, 25517356, 20531392, 17069900

Genes (17): A0A8I3S2H0, ABCD1, ABCD2, ABCD3, ACBD5, ATAD1, FIS1, GDAP1, PEX11B, PEX12, PEX13, PEX14, PEX16, PEX19, PEX2, PEX3, SLC25A17